Organism: Halodesulfovibrio spirochaetisodalis. Proteins placed by automatic annotation (unreviewed entries).

Sub-pathway: GDP-L-fucose from GDP-alpha-D-mannose
Step 2 of 2: GDP-L-fucose synthase (EC 1.1.1.271). Genes: fcl (SP90_04220, A0A1B7XIB7)
  GDP-beta-L-fucose + NADP(+) = GDP-4-dehydro-alpha-D-rhamnose + NADPH + H(+) [RHEA:18885]

Pathway: GDP-L-fucose biosynthesis via de novo pathway (nucleotide-sugar biosynthesis) in Halodesulfovibrio spirochaetisodalis.
